Organism: Kalanchoe fedtschenkoi
Source: KfedtschenkoiCyc enzyme list, placed on PMN pathways by enzyme name (computationally predicted pathway/genome database)

Steps:
1. L-cysteinylglycine + H2O => L-cysteine + glycine (EC 3.4.13.18)
   no enzyme is linked to this step in the database
   follows step 5
2. 5-oxo-L-proline + 2 H2O + ATP => H+ + L-glutamate + phosphate + ADP (EC 3.5.2.9)
   enzyme: 5-oxoprolinase, encoded by Kaladp0060s0230
   follows step 6
3. L-glutamate + L-cysteine + ATP => γ-L-glutamyl-L-cysteine + ADP + phosphate + H+ (EC 6.3.2.2)
   no enzyme is linked to this step in the database
4. glycine + γ-L-glutamyl-L-cysteine + ATP => glutathione + ADP + phosphate + H+ (EC 6.3.2.3)
   enzyme: glutathione synthetase, encoded by Kaladp0098s0123
5. glutathione + a proteinogenic amino acid => an α-(γ-L-glutamyl)-L-amino acid + L-cysteinylglycine (EC 2.3.2.2)
   enzyme: gamma-glutamyltranspeptidase, encoded by Kaladp0043s0040, Kaladp0034s0065, Kaladp0024s0104, Kaladp0046s0051, Kaladp0085s0121
6. an α-(γ-L-glutamyl)-L-amino acid => an L-amino acid + 5-oxo-L-proline (EC 4.3.2.9)
   no enzyme is linked to this step in the database

Genes (7): Kaladp0060s0230, Kaladp0098s0123, Kaladp0043s0040, Kaladp0034s0065, Kaladp0024s0104, Kaladp0046s0051, Kaladp0085s0121

This is the pathway γ-glutamyl cycle

Identifier: PWY-4041
Synonyms: glutathione metabolism
Pathway class: Reductant Biosynthesis
Sub-pathways: glutathione biosynthesis
Evidence in the reference record: computational

Summary (from the reference record of this pathway):
General background: The γ-glutamyl cycle has long been regarded as a glutathione-dependent amino acid transport system across membranes into cells such as L-cysteine, L-methionine, and L-glutamine [PMID 5274454]. Others have considered the cycle as a producer of extracellular signals, i.e. gamma-glutamyl amino acids, that are converted, for example to 5-oxoproline, which activates uptake and/or metabolism of amino acids [PMID 2575355]. In either case it has been demonstrated that the γ-glutamyl cycle links the intracellular glutathione biosynthesis and the consumption of glutathione, which represents the major thiol and reductant in eukaryotic organisms. About the pathway: The first step in the cycle comprises the formation of γ-glutamyl amino acids by cleaving the γ-peptide bond between glutamate and cysteine. The enzyme(s), i.e. γ-glutamyltransferase (GGT - syn. γ-glutamyl transpeptidase, EC 2.3.2.2) has been identified and partially characterized in Arabidopsis thaliana. It has been shown that the two identified genes encoding GGT are differentially expressed indicating variant functions in special tissues [PMID 17316175]. The following steps catalyzed by γ-glutamylcyclotransferase and 5-oxoprolinase producing 5-oxoproline and L-glutamate, respectively. Those enzymes have not yet been characterized in Arabidopsis, but have been shown to be present in plants [PMID 9601076] [PMID 7445678] [PMID 16660609] [PMID 11302195]. The final steps to close the cycle are carried out by glutamate-cysteine ligase and glutathione-synthase. The formation of the amide linkage between cycsteine and glutamate is catalyzed by the glutamate-cysteine ligase; the reaction has been regarded as rate-limiting step in the formation of glutathione and was characterized in Arabidopsis thaliana [PMID 1112810] [PMID 7937837]. Glutathione synthetase is a physiological dimer and catalyzes the ATP-dependent conversion of L-γ-glutamylcysteine to glutathione. The enzyme has been found and characterized in Arabidopsis confirming its molecular function by recombinant expressed protein and functional complementation of glutathione synthase deficient heterologous organisms [PMID 8612643] [PMID 8914526] [PMID 15302873].
